Glutathione biosynthesis in Roseovarius azorensis

Class: Sulfur metabolism. Proteins placed by automatic annotation (unreviewed entries).

Sub-pathway: glutathione from L-cysteine and L-glutamate
Step 2 of 2: glutathione synthase (EC 6.3.2.3). Genes: gshB (SAMN05443999_11367, A0A1H7VW41)
  gamma-L-glutamyl-L-cysteine + glycine + ATP = glutathione + ADP + phosphate + H(+) [RHEA:13557]
